EMBL GEMs Streptomyces clavuligerus F613 1: Lipids
Organism: Streptomyces clavuligerus F613 1
6 reactions and 6 genes.
The model file names no subsystems; reactions are grouped by the subsystem or pathway that their identifiers have in BiGG, VMH, KEGG or MetaCyc, so a group may be only a fragment of its pathway.

reaction | equation | compartment | EC | gene rule | PMID
Acetyl CoA C acyltransferase  decanoyl CoA | Acetyl-CoA + Decanoyl CoA <=> 3-Oxododecanoyl-CoA + CoA | cytosol | 2.3.1.16 | CRV15_RS17460 [WP_003957436_1] | -
Acetyl CoA C acyltransferase  dodecanoyl CoA | Acetyl-CoA + Dodecanoyl CoA n C120CoA <=> 3-Oxotetradecanoyl-CoA + CoA | cytosol | - | CRV15_RS17460 [WP_003957436_1] | -
Acyl CoA dehydrogenase  2 methylbutnoyl CoA | O2 + 2 2-Methylbutanoyl-CoA => 2 H2O + 2 Trans-2-Methylbut-2-enoyl-CoA | cytosol | 1.3.99.2 | CRV15_RS18750 [WP_003960572_1] | -
Acyl CoA dehydrogenase  decanoyl CoA | NAD+ + Decanoyl CoA <=> Trans-Dec-2-enoyl-CoA + H+ + NADH | cytosol | 1.1.1, 1.3.99.3 | CRV15_RS17670 [WP_003956739_1] or CRV15_RS24900 [WP_003958040_1] | -
Acyl CoA dehydrogenase  dodecanoyl CoA | NAD+ + Dodecanoyl CoA n C120CoA <=> H+ + NADH + Trans Dodec 2 enoyl CoA | cytosol | - | CRV15_RS17670 [WP_003956739_1] or CRV15_RS24900 [WP_003958040_1] | -
B-ketoacyl synthetase (n-C14:0) | Acetyl-CoA + 17 H+ + 6 Malonyl-CoA + 12 NADPH => 6 CO2 + 7 CoA + 5 H2O + 12 NADP+ + Tetradecanoate (n-C14:0) | cytosol | 2.3.1.41 | fabF [WP_003954073_1] and CRV15_RS25920 [WP_003959529_1] | -

Genes: CRV15_RS17460, CRV15_RS18750, CRV15_RS17670, CRV15_RS24900, fabF, CRV15_RS25920